Organism: Hordeum vulgare
Source: MapMan bin assignment (PLAZA 5.0)

Genes assigned to this bin (5):
Horvu_MOREX_3H01G555400, Horvu_MOREX_1H01G392600, Horvu_MOREX_2H01G509500, Horvu_MOREX_5H01G466400, Horvu_MOREX_1H01G594500

MapMan bin: Cell cycle organisation > mitosis and meiosis > sister chromatid separation > cohesin regulator complex > mitotic-specific Kleisin-type component SCC1
Identifier: 13.3.4.1.3
Parent bin: Cell cycle organisation > mitosis and meiosis > sister chromatid separation > cohesin regulator complex
